Organism: Populus trichocarpa
Source: MapMan bin assignment (PLAZA 5.0)

Genes assigned to this bin (1):
- LOC7488890 (probable tRNA N6-adenosine threonylcarbamoyltransferase, mitochondrial)

MapMan bin: RNA processing > RNA modification > N6-threonylcarbamoylation > mitochondrial tRNA threonylcarbamoyl transferase
Identifier: 16.5.2.3
Parent bin: RNA processing > RNA modification > N6-threonylcarbamoylation
